One subsystem of phaeogem Undaria pinnatifida, a genome-scale metabolic model of Undaria pinnatifida: 3 reactions and 5 genes.

reaction | equation | compartment | EC | gene rule | PMID
5,6,7,8-Tetrahydrofolate:NADP+ oxidoreductase | a 7,8-dihydrofolate + NADPH + H+ => a tetrahydrofolate + NADP+ | cytosol | - | UNPIN0419CG0040 | -
2-Amino-4-hydroxy-6-hydroxymethyl-7,8-dihydropteridine- | (7,8-dihydropterin-6-yl)methyl diphosphate + 4-aminobenzoate => 7,8-dihydropteroate + diphosphate | cytosol | - | UNPIN0133CG0010 | -
7,8-dihydropteroate:L-glutamate ligase (ADP-forming) | L-glutamate + 7,8-dihydropteroate + ATP => H+ + 7,8-dihydrofolate monoglutamate + phosphate + ADP | cytosol | - | (UNPIN0003CG0570) or (UNPIN0094CG0230) or (UNPIN0094CG0220 and UNPIN0094CG0230) or (UNPIN0094CG0220) | -

Subsystem: tetrahydrofolate biosynthesis